EMBL GEMs Geodermatophilus africanus DSM 45422: Pyruvate metabolism
Organism: Geodermatophilus africanus DSM 45422
11 reactions and 17 genes.
The model file names no subsystems; reactions are grouped by the subsystem or pathway that their identifiers have in BiGG, VMH, KEGG or MetaCyc, so a group may be only a fragment of its pathway.

1. Acetate kinase (ACKr), EC 2.7.2.15
   Acetate + ATP <-> Acetyl phosphate + ADP  (cytosol)

2. Acetyl-CoA synthetase (ACS), EC 6.2.1.1
   Acetate + ATP + Coenzyme A -> Acetyl-CoA + AMP + Diphosphate  (cytosol)
   Genes: WP_091154407.1 or WP_091157392.1 or WP_091161857.1

3. Aldose reductase (acetol) (ALR3)
   Acetol + H+ + Nicotinamide adenine dinucleotide phosphate - reduced -> (S)-Propane-1,2-diol + Nicotinamide adenine dinucleotide phosphate  (cytosol)

4. (S)-Malate:(acceptor) oxidoreductase (DMALRED), EC 1.1.5.4
   Flavin adenine dinucleotide oxidized + L-Malate -> Flavin adenine dinucleotide reduced + Oxaloacetate  (cytosol)
   Genes: WP_091155545.1

5. Oxaloacetate decarboxylase (OAADC), EC 4.1.1.3
   H+ + Oxaloacetate -> CO2 + Pyruvate  (cytosol)
   Genes: WP_091160905.1

6. Pyruvate flavodoxin oxidoreductase (PFOR), EC 1.2.7.-, 1.2.7.1
   Coenzyme A + H+ + Pyruvate + Flavodoxin (oxidized) - obsolete -> Acetyl-CoA + CO2 + Flavodoxin (reduced) - obsolete  (cytosol)
   Genes: WP_091151376.1 and WP_091157433.1

7. Lactate racemase (LacR), EC 5.1.2.1
   L-Lactate <-> D-Lactate  (cytosol)
   Genes: WP_091159873.1

8. D-Lactaldehyde NAD+ oxidoreductase (glutathione-formylating) (LALDO)
   Reduced glutathione + D-Lactaldehyde + Nicotinamide adenine dinucleotide <-> H+ + (R)-S-Lactoylglutathione + Nicotinamide adenine dinucleotide - reduced  (cytosol)
   Genes: WP_091150724.1 or WP_091160525.1 or WP_091162431.1

9. L LACD (L_LACD)
   L-Lactate + 2 Ferricytochrome c -> Pyruvate + 2 Ferrocytochrome c C42H53FeN8O6S2  (cytosol)
   Genes: WP_091161824.1

10. Alcohol dehydrogenase  reverse rxn  acetaldehyde   ethanol (ALCD2ir), EC 1.1.1.71
   Acetaldehyde + H+ + Nicotinamide adenine dinucleotide - reduced -> Ethanol + Nicotinamide adenine dinucleotide  (cytosol)
   Genes: WP_091157352.1 or WP_091160932.1

11. Alcohol dehydrogenase (ethanol) (ALCD2x), EC 1.1.1.71
   Ethanol + Nicotinamide adenine dinucleotide <-> Acetaldehyde + H+ + Nicotinamide adenine dinucleotide - reduced  (cytosol)
   Genes: WP_091150724.1 or WP_091157352.1 or WP_091160525.1 or WP_091160932.1 or WP_091162048.1 or WP_091162287.1 or WP_091162491.1

Genes: WP_091154407.1, WP_091157392.1, WP_091161857.1, WP_091157352.1, WP_091160932.1, WP_091150724.1, WP_091160525.1, WP_091162048.1, WP_091162287.1, WP_091162491.1, WP_091155545.1, WP_091159873.1, WP_091162431.1, WP_091161824.1, WP_091160905.1, WP_091151376.1, WP_091157433.1